AGORA2 Actinomyces sp HPA0247: Pentose phosphate pathway
Organism: Actinomyces sp HPA0247
17 reactions and 13 genes.

1. Deoxyribokinase (DRBK), EC 2.7.1.15
   ATP + 2-deoxy-D-ribose → 2-deoxy-D-ribose 5-phosphate(2-) + ADP + H+  (cytosol)
   Genes: HMPREF1478_RS04975

2. 2-Deoxy-D-ribose-5-phosphate acetaldehyde-lyase (DRPAr), EC 4.1.2.4
   2-deoxy-D-ribose 5-phosphate(2-) ⇌ Acetaldehyde + Glyceraldehyde 3-phosphate  (cytosol)
   Genes: HMPREF1478_RS01160

3. Transaldolase (TALA), EC 2.2.1.2
   Glyceraldehyde 3-phosphate + Sedoheptulose 7-phosphate ⇌ D-Erythrose 4-phosphate + D-Fructose 6-phosphate  (cytosol)
   Genes: HMPREF1478_RS01225

4. Sedoheptulose 1,7-bisphosphate D-glyceraldehyde-3-phosphate-lyase (FBA3), EC 4.1.2.13
   Sedoheptulose 1,7-bisphosphate ⇌ Dihydroxyacetone phosphate + D-Erythrose 4-phosphate  (cytosol)
   Genes: HMPREF1478_RS02055

5. Transketolase (TKT2), EC 2.2.1.1
   D-Erythrose 4-phosphate + D-xylulose 5-phosphate(2-) ⇌ D-Fructose 6-phosphate + Glyceraldehyde 3-phosphate  (cytosol)
   Genes: HMPREF1478_RS08655

6. Transketolase (TKT1), EC 2.2.1.1
   alpha-D-Ribose 5-phosphate + D-xylulose 5-phosphate(2-) ⇌ Glyceraldehyde 3-phosphate + Sedoheptulose 7-phosphate  (cytosol)
   Genes: HMPREF1478_RS08655

7. beta-D-Glucose-6-phosphateNADP+ 1-oxoreductase (G6PBDH), EC 1.1.1.49
   beta-D-glucose 6-phosphate + NADP+ ⇌ 6-phospho-D-glucono-1,5-lactone + H+ + NADPH  (cytosol)
   Genes: HMPREF1478_RS08660

8. 6-Phosphogluconolactonase (PGL), EC 3.1.1.31
   6-phospho-D-glucono-1,5-lactone + H2O → 6-Phospho-D-gluconate + H+  (cytosol)
   Genes: HMPREF1478_RS08670

9. Phosphogluconate Dehydrogenase (GND), EC 1.1.1.351, 1.1.1.44
   6-Phospho-D-gluconate + NADP+ → CO2 + NADPH + D-ribulose 5-phosphate(2-)  (cytosol)
   Genes: HMPREF1478_RS03420

10. Ribulose 5-Phosphate 3-Epimerase (RPE), EC 5.1.3.1
   D-ribulose 5-phosphate(2-) ⇌ D-xylulose 5-phosphate(2-)  (cytosol)
   Genes: HMPREF1478_RS08495

11. Ribose-5-Phosphate Isomerase (RPI), EC 5.3.1.6
   alpha-D-Ribose 5-phosphate ⇌ D-ribulose 5-phosphate(2-)  (cytosol)
   Genes: HMPREF1478_RS06755 or HMPREF1478_RS03160

12. phosphogluconate dehydrogenase, NAD-dependent (GND2)
   6-Phospho-D-gluconate + NAD+ → CO2 + NADH + D-ribulose 5-phosphate(2-)  (cytosol)
   Genes: HMPREF1478_RS03420

13. glucose 6-phosphate dehydrogenase (G6PDH2)
   D-Glucose 6-phosphate + NADP+ → 6-phospho-D-glucono-1,5-lactone + H+ + NADPH  (cytosol)
   Genes: HMPREF1478_RS08660

14. Ribokinase (RBK), EC 2.7.1.15
   ATP + D-ribose → ADP + H+ + alpha-D-Ribose 5-phosphate  (cytosol)
   Genes: HMPREF1478_RS04975

15. Phosphoribosylpyrophosphate Synthetase (PRPPS), EC 2.7.6.1
   ATP + alpha-D-Ribose 5-phosphate ⇌ AMP + H+ + 5-Phospho-alpha-D-ribose 1-diphosphate  (cytosol)
   Genes: HMPREF1478_RS07330

16. D-Ribulokinase (RBK_D), EC 2.7.1.47
   ATP + D-ribulose → ADP + H+ + D-ribulose 5-phosphate(2-)  (cytosol)
   Genes: HMPREF1478_RS02970

17. L-ribulokinase (L-ribulose) (RBK_L1), EC 2.7.1.16
   ATP + L-Ribulose → ADP + H+ + L-Ribulose 5-phosphate  (cytosol)
   Genes: HMPREF1478_RS02970